Pathway: Carbon fixation pathways in prokaryotes - Vibrio lentus
KEGG pathway vle00720
Organism: Vibrio lentus (Prokaryotes > Bacteria > other Gammaproteobacteria > Vibrio)
Derived from the reference map by orthology, which does not show that the pathway is active here.
Class: Metabolism > Energy metabolism

Carbon fixation is an important pathway for autotrophs living in various environments. Plants and cyanobacteria fix CO2 as organic compounds using solar energy mainly by the reductive pentose phosphate cycle (also called Calvin cycle, Calvin-Benson cycle, or Calvin-Benson-Bassham cycle). There are, at least, five additional carbon fixation pathways known to exist in autotrophic bacteria and archaea, which differ in reducing compounds, energy source, and oxygen sensitivity of enzymes. (i) The reductive citric acid cycle (Arnon-Buchanan cycle) is found in microaerophiles and anaerobes, such as green sulfur bacteria. In one complete turn of this cycle, four molecules of CO2 are fixed by the enzymes that are sensitive to oxygen, resulting in the production of one molecule of oxaloacetate, which is itself an intermediate of the cycle. (ii) The reductive acetyl-CoA pathway (Wood-Ljungdahl pathway) is found in strictly anaerobic bacteria and archaea (Proteobacteria, Planctomycetes, Spirochaetes, and Euryarchaeota), some of which are methane-forming. A bifunctional enzyme, carbon monoxide dehydrogenase/acetyl-CoA synthase, catalyzes the reactions from CO2 to CO and from CO2 to a methyl group, and then to generate acetyl-CoA. (iii) The 3-hydroxypropionate bicycle is found in some green non-sulphur bacteria of the family Chloroflexaceae. In one complete turn of this bicycle, three molecules of bicarbonate are converted into one molecule of pyruvate. In addition, this bicycle provides the secondary benefit of useful intermediates for biosynthesis: acetyl-CoA, glyoxylate, and succinyl-CoA. (iv) The hydroxypropionate-hydroxybutyrate cycle is found in aerobic Crenarchaeota, Acidianus, Metallosphaera, and Sulfolobales. Some of the intermediates and the carboxylation reactions are the same as in the 3-hydroxypropionate bicycle. One complete turn of this cycle generates two molecules of acetyl-CoA, one of which is reutilized in the the cycle and the other is removed for cell material biosynthesis. (v) The dicarboxylate-hydroxybutyrate cycle was named after its intermediates: succinate (a kind of dicarboxylate) and hydroxybutyrate. This cycle has been found only in Ignicoccus hospitals, a strictly anaerobic hyperthermophilic archaea. Recent genome study suggests that this cycle may exist in Desulfurococcales (to which Ignicoccus belongs) and Thermoproteales (a taxon close to the origin of archaea). The first half of the cycle, from acetyl-CoA to succinate-CoA, corresponds to the reductive citric acid cycle and the latter half of the cycle, from succinate-CoA to two molecules of acetyl-CoA, corresponds to the hydroxypropionate-hydroxybutyrate cycle.

Phosphate acetyltransferase-acetate kinase pathway, acetyl-CoA => acetate (module M00579, complete in this genome):
Step 1: Acetyl-CoA <=> Acetyl phosphate. Acetyl-CoA + Orthophosphate <=> CoA + Acetyl phosphate (R00230, EC 2.3.1.8). Catalysed by phosphate acetyltransferase: pta (ISX51_16705); phosphate acetyltransferase: pta (ISX51_06365).
Step 2: Acetyl phosphate <=> Acetate. ATP + Acetate <=> ADP + Acetyl phosphate (R00315, EC 2.7.2.1). Catalysed by acetate kinase: ISX51_06370, ISX51_17225.

Reductive citrate cycle (Arnon-Buchanan cycle) (module M00173, partly present):
Step 1: Acetyl-CoA => Pyruvate. Reaction R01196 or R10866. No gene is listed for this step.
Step 2: Pyruvate => Phosphoenolpyruvate. ATP + Pyruvate + H2O <=> AMP + Phosphoenolpyruvate + Orthophosphate (R00199, EC 2.7.9.2). Catalysed by pyruvate, water dikinase: ISX51_15675, ppsA (ISX51_21220).
Step 3: Phosphoenolpyruvate => Oxaloacetate. Orthophosphate + Oxaloacetate <=> H2O + Phosphoenolpyruvate + CO2 (R00345, EC 4.1.1.31). Catalysed by phosphoenolpyruvate carboxylase: ppc (ISX51_02685).
Step 4: Oxaloacetate => (S)-Malate. (S)-Malate + NAD+ <=> Oxaloacetate + NADH + H+ (R00342, EC 1.1.1.37). Catalysed by malate dehydrogenase: mdh (ISX51_08850).
Step 5: (S)-Malate <=> Fumarate. (S)-Malate <=> Fumarate + H2O (R01082, EC 4.2.1.2). Catalysed by fumarate hydratase, class I: ISX51_13415; fumarate hydratase, class II: ISX51_02915.
Step 6: Fumarate <=> Succinate. Quinone + Succinate <=> Hydroquinone + Fumarate (R02164, EC 1.3.5.1). Catalysed by succinate dehydrogenase flavoprotein subunit: sdhA (ISX51_05675); succinate dehydrogenase iron-sulfur subunit: ISX51_05680; succinate dehydrogenase cytochrome b subunit: sdhC (ISX51_05665); succinate dehydrogenase membrane anchor subunit: sdhD (ISX51_05670); succinate dehydrogenase flavoprotein subunit: frdA (ISX51_00285); succinate dehydrogenase iron-sulfur subunit: ISX51_00290; succinate dehydrogenase subunit C: frdC (ISX51_00295); succinate dehydrogenase subunit D: frdD (ISX51_00300).
Step 7: Succinate => Succinyl-CoA. ATP + Succinate + CoA <=> ADP + Orthophosphate + Succinyl-CoA (R00405, EC 6.2.1.5). Catalysed by succinyl-CoA synthetase alpha subunit: sucD (ISX51_05700); succinyl-CoA synthetase beta subunit: sucC (ISX51_05695).
Step 8: Succinyl-CoA => 2-Oxoglutarate. Reaction R01197. No gene is listed for this step.
Step 9: 2-Oxoglutarate => Isocitrate. Isocitrate + NADP+ <=> 2-Oxoglutarate + CO2 + NADPH + H+ (R00267, EC 1.1.1.42). Catalysed by isocitrate dehydrogenase: ISX51_06725.
Step 10: Isocitrate => cis-Aconitate. Isocitrate <=> cis-Aconitate + H2O (R01900, EC 4.2.1.3). Catalysed by aconitate hydratase 2 / 2-methylisocitrate dehydratase: acnB (ISX51_04185).
Step 11: cis-Aconitate => Citrate. Citrate <=> cis-Aconitate + H2O (R01325, EC 4.2.1.3). Catalysed by aconitate hydratase 2 / 2-methylisocitrate dehydratase: acnB.
Step 12: Citrate => (3S)-Citryl-CoA. Reaction R01322. No gene is listed for this step.
Step 13: (3S)-Citryl-CoA => Oxaloacetate + Acetyl-CoA. Reaction R00354. No gene is listed for this step.

Further reactions:
Acetyl-CoA => Malonyl-CoA. ATP + Acetyl-CoA + HCO3- <=> ADP + Orthophosphate + Malonyl-CoA (R00742, EC 6.4.1.2). Catalysed by acetyl-CoA carboxylase, biotin carboxylase subunit: accC (ISX51_02955); acetyl-CoA carboxylase carboxyl transferase subunit alpha: accA (ISX51_05230); acetyl-CoA carboxylase carboxyl transferase subunit beta: accD (ISX51_05910); acetyl-CoA carboxylase biotin carboxyl carrier protein: accB (ISX51_02950).
Acetoacetyl-CoA => Acetyl-CoA. 2 Acetyl-CoA <=> CoA + Acetoacetyl-CoA (R00238, EC 2.3.1.9). Catalysed by acetyl-CoA C-acetyltransferase: ISX51_18185.
Formate + Tetrahydrofolate => 10-Formyltetrahydrofolate. Tetrahydrofolate + Formate + ATP <=> ADP + Orthophosphate + 10-Formyltetrahydrofolate (R00943, EC 6.3.4.3). Catalysed by formate--tetrahydrofolate ligase: ISX51_19275.
10-Formyltetrahydrofolate => 5,10-Methenyltetrahydrofolate. 5,10-Methenyltetrahydrofolate + H2O <=> 10-Formyltetrahydrofolate + H+ (R01655, EC 3.5.4.9). Catalysed by methylenetetrahydrofolate dehydrogenase (NADP+) / methenyltetrahydrofolate cyclohydrolase: folD (ISX51_05840).
5,10-Methenyltetrahydrofolate => 5,10-Methylenetetrahydrofolate. 5,10-Methylenetetrahydrofolate + NADP+ <=> 5,10-Methenyltetrahydrofolate + NADPH (R01220, EC 1.5.1.5). Catalysed by methylenetetrahydrofolate dehydrogenase (NADP+) / methenyltetrahydrofolate cyclohydrolase: folD.
5,10-Methylenetetrahydrofolate => 5-Methyltetrahydrofolate. 5-Methyltetrahydrofolate + NAD+ <=> 5,10-Methylenetetrahydrofolate + NADH + H+ (R07168, EC 1.5.1.54). Catalysed by methylenetetrahydrofolate reductase (NADH): metF (ISX51_02695).
Acetate => Acetyl-CoA. ATP + Acetate + CoA <=> AMP + Diphosphate + Acetyl-CoA (R00235, EC 6.2.1.1). Catalysed by acetyl-CoA synthetase: acs (ISX51_02940).

Modules complete in this genome:
Phosphate acetyltransferase-acetate kinase pathway, acetyl-CoA => acetate (M00579)
